MapMan bin: Cellular respiration > oxidative phosphorylation > cytochrome c > cytochrome c protein
Species: Physcomitrium patens
Database: MapMan bin assignment (PLAZA 5.0)
Identifier: 2.4.4.1
Parent bin: Cellular respiration > oxidative phosphorylation > cytochrome c

Genes assigned to this bin (4):
LOC112295825, LOC112274938, LOC112284250, LOC112274849
